MapMan bin: Secondary metabolism > terpenoids > carotenoid biosynthesis > xanthophylls > carotenoid hydroxylase activities
Species: Lupinus albus
Database: MapMan bin assignment (PLAZA 5.0)
Identifier: 9.1.6.2.1
Parent bin: Secondary metabolism > terpenoids > carotenoid biosynthesis > xanthophylls
Child terms with annotated genes: Secondary metabolism > terpenoids > carotenoid biosynthesis > xanthophylls > carotenoid hydroxylase activities > carotenoid beta-ring hydroxylase (BCH) (3); Secondary metabolism > terpenoids > carotenoid biosynthesis > xanthophylls > carotenoid hydroxylase activities > carotenoid beta-ring hydroxylase (LUT5) (1); Secondary metabolism > terpenoids > carotenoid biosynthesis > xanthophylls > carotenoid hydroxylase activities > carotenoid epsilon-ring hydroxylase (LUT1) (1); Secondary metabolism > terpenoids > carotenoid biosynthesis > xanthophylls > carotenoid hydroxylase activities > carotenoid hydroxylase (1)

Secondary metabolism > terpenoids > carotenoid biosynthesis > xanthophylls > carotenoid hydroxylase activities > carotenoid beta-ring hydroxylase (BCH) (3):
Lalb_Chr03g0034851, Lalb_Chr06g0161321, Lalb_Chr19g0130661

Secondary metabolism > terpenoids > carotenoid biosynthesis > xanthophylls > carotenoid hydroxylase activities > carotenoid beta-ring hydroxylase (LUT5) (1):
Lalb_Chr03g0038311

Secondary metabolism > terpenoids > carotenoid biosynthesis > xanthophylls > carotenoid hydroxylase activities > carotenoid epsilon-ring hydroxylase (LUT1) (1):
Lalb_Chr21g0315241

Secondary metabolism > terpenoids > carotenoid biosynthesis > xanthophylls > carotenoid hydroxylase activities > carotenoid hydroxylase (1):
- Lalb_Chr05g0211481
